Organism: Actinacidiphila glaucinigra. Proteins placed by automatic annotation (unreviewed entries).

Sub-pathway: L-cysteine from L-homocysteine and L-serine
Step 1 of 2: cystathionine beta-synthase (EC 4.2.1.22). Genes: SAMN05216252_10263 (A0A239AN78)
  L-homocysteine + L-serine = L,L-cystathionine + H2O [RHEA:10112]

Pathway: L-cysteine biosynthesis (amino-acid biosynthesis) in Actinacidiphila glaucinigra.
